One subsystem of EMBL GEMs Haematospirillum jordaniae H5569, a genome-scale metabolic model of Haematospirillum jordaniae H5569: 9 reactions and 9 genes.
The model file names no subsystems; reactions are grouped by the subsystem or pathway that their identifiers have in BiGG, VMH, KEGG or MetaCyc, so a group may be only a fragment of its pathway.

1. Oxoglutarate dehydrogenase (dihydrolipoamide S-succinyltransferase), EC 2.3.1.61
   CoA + S Succinyldihydrolipoamide => Succinyl-CoA + Dihydrolipoamide  (cytosol)
   Genes: odhB

2. Succinyl-CoA synthetase (ADP-forming), EC 6.2.1.5
   ATP + CoA + Succinate <=> ADP + Phosphate + Succinyl-CoA  (cytosol)
   Genes: sucC and sucD

3. Fumarase, EC 4.2.1.2
   Fumarate + H2O <=> L-Malate  (cytosol)
   Genes: AY555_RS05710

4. Malate dehydrogenase, EC 1.1.1.37
   L-Malate + NAD+ <=> H+ + NADH + Oxaloacetate  (cytosol)
   Genes: AY555_RS03585 or mdh

5. Citrate synthase, EC 2.3.3.3
   Acetyl-CoA + H2O + Oxaloacetate => Citrate + CoA + H+  (cytosol)
   Genes: gltA

6. Aconitase, EC 4.2.1.3
   Citrate <=> Isocitrate  (cytosol)
   Genes: acnA

7. Aconitase (half-reaction B, Isocitrate hydro-lyase), EC 4.2.1.3
   Cis-Aconitate + H2O <=> Isocitrate  (cytosol)
   Genes: acnA

8. Isocitrate dehydrogenase (NADP), EC 1.1.1.42
   Isocitrate + NADP+ <=> 2-Oxoglutarate + CO2 + NADPH  (cytosol)
   Genes: AY555_RS01455

9. Aconitase (half-reaction A, Citrate hydro-lyase), EC 4.2.1.3
   Citrate <=> Cis-Aconitate + H2O  (cytosol)
   Genes: acnA

Genes: acnA, odhB, gltA, AY555_RS05710, AY555_RS01455, AY555_RS03585, mdh, sucC, sucD

Subsystem: Citric Acid Cycle